GDP-L-fucose biosynthesis II (from L-fucose)

Organism: Brassica oleracea var. capitata
Source: Boleracea_capitataCyc enzyme list, placed on PMN pathways by enzyme name (computationally predicted pathway/genome database)

Identifier: PWY-6
Synonyms: GDP-L-fucose biosynthesis (salvage pathway)
Pathway class: GDP-sugar Biosynthesis
Evidence in the reference record: author statement, experimental
References: PMID 5704313

Summary (from the reference record of this pathway):
General Information: L-Fucose is an important monosaccharide found in a diverse array of organisms. It is a carbohydrate component of bacterial lipopolysaccharides, mammalian and plant glycoproteins (such as the human antigenic glycoproteins or glycolipids of erythrocyte membranes) and various plant cell wall polysaccharides. It is found in xyloglucans and rhamnogalacturonans I and II. Fucosylation is performed by fucosyltransferases which require the activated form GDP-L-fucose (GDP-Fuc) as the donor substrate. The formation of UDP-Fuc occurs via two routes: a) a salvage pathway leading to the formation of UDP-Fuc from free L-fucose (this pathway), and b) a de novo synthesis route from GDP-D-mannose (GDP-L-fucose biosynthesis I (from GDP-D-mannose)). In plants, biosynthesis of GDP-L-fucose is thought to occur mainly through de novo synthesis. The primary role of the sugar salvage pathways is presumed to be in the recycling of sugars derived from the turnover of macromolecules such as polysaccharides, galactolipids and proteoglycans, which have sugar components. Although the presence of GDP-L-fucose pyrophosphorylase activity in sycamore cell cultures and corn roots has been suggested [PMID 5704313, 646802] no enzyme of this pathway have yet been described in plants.

Reactions in order:
1. L-fucopyranose + ATP => β-L-fucose 1-phosphate + ADP + H+ (EC 2.7.1.52; FUCOKINASE-RXN)
   enzyme: L-fucokinase, encoded by Bol018453
2. H+ + β-L-fucose 1-phosphate + GTP => GDP-β-L-fucose + diphosphate (EC 2.7.7.30; 2.7.7.30-RXN)
   enzyme: GDP-L-fucose pyrophosphorylase, encoded by Bol018453

Genes (1): Bol018453
